MapMan bin: Coenzyme metabolism > tetrapyrrol biosynthesis > uroporphyrinogen III formation > porphobilinogen deaminase
Species: Cucumis sativus L.
Database: MapMan bin assignment (PLAZA 5.0)
Identifier: 7.12.2.2
Parent bin: Coenzyme metabolism > tetrapyrrol biosynthesis > uroporphyrinogen III formation

Genes assigned to this bin (1):
- CsaV3_3G031800
